Alpha-ribazole biosynthesis in Desulfitobacterium dehalogenans ATCC 51507

Class: Nucleoside biosynthesis. Proteins placed by automatic annotation (unreviewed entries).

Sub-pathway: alpha-ribazole from 5,6-dimethylbenzimidazole
Step 1 of 2: nicotinate-nucleotide--dimethylbenzimidazole phosphoribosyltransferase (EC 2.4.2.21). Genes: cobT (Desde_2751, I4AAS9)
  5,6-dimethylbenzimidazole + nicotinate beta-D-ribonucleotide = alpha-ribazole 5'-phosphate + nicotinate + H(+) [RHEA:11196]
